Heme synthesis in Acinetobacter guillouiae KCTC 23200
Subsystem of AGORA2 Acinetobacter guillouiae KCTC 23200, a genome-scale metabolic model of Acinetobacter guillouiae KCTC 23200, version 2.01. It holds 9 reactions and 8 genes.

- Fe2+ + Protoporphyrin => 2 H+ + Protoheme in the cytosol. Ferrochelatase, Cytosol, encoded by TR14_RS10850. MetaNetX MNXR70157.
- Farnesyl diphosphate + H2O + Protoheme => Heme O + Diphosphate in the cytosol. Heme O synthase (EC 2.5.1.-), encoded by TR14_RS11270. MetaNetX MNXR83103.
- L-Glutamate 1-semialdehyde <=> 5-Amino-4-oxopentanoate in the cytosol. glutamate-1-semialdehyde aminotransferase (EC 5.4.3.8), encoded by TR14_RS04690. MetaNetX MNXR2422.
- 2 5-Amino-4-oxopentanoate => 2 H2O + H+ + Porphobilinogen in the cytosol. Porphobilinogen Synthase (EC 4.2.1.24), encoded by TR14_RS01360. Rhea 24067; KEGG R00036; MetaNetX MNXR103095.
- H2O + 4 Porphobilinogen => Hydroxymethylbilane + 4 Ammonium in the cytosol. Hydroxymethylbilane Synthase (EC 2.5.1.61, 4.3.1.8), encoded by TR14_RS07785. Rhea 13188; KEGG R00084; MetaNetX MNXR100658.
- Hydroxymethylbilane => H2O + Uroporphyrinogen III in the cytosol. Uroporphyrinogen-Iii Synthase (EC 4.2.1.75), encoded by TR14_RS07780. KEGG R03165; MetaNetX MNXR105139.
- 4 H+ + Uroporphyrinogen III => 4 CO2 + Coproporphyrinogen III in the cytosol. Uroporphyrinogen Decarboxylase (Uroporphyrinogen Iii) (EC 4.1.1.37), encoded by TR14_RS15905. KEGG R03197; MetaNetX MNXR105140.
- Coproporphyrinogen III + 2 H+ + O2 => 2 CO2 + 2 H2O + Protoporphyrinogen IX in the cytosol. Coproporphyrinogen Oxidase (O2 Required) (EC 1.3.3.3), encoded by TR14_RS10750. Rhea 18260; KEGG R03220; MetaNetX MNXR96880.
- UroporphyrinogenI + 4 H+ => 4 CO2 + Coproporphyrinogen I in the cytosol. uroporphyrinogen decarboxylase (uroporphyrinogen I) (EC 4.1.1.37), encoded by TR14_RS15905. MetaNetX MNXR5289.